L-valine biosynthesis in Cellulomonas aerilata

Class: Amino-acid biosynthesis. Proteins placed by automatic annotation (unreviewed entries).

Sub-pathway: L-valine from pyruvate
Step 1 of 4: acetolactate synthase (EC 2.2.1.6). Genes: ilvH (CAE01nite_34420, A0A512DGU9), ilvB (CAE01nite_34400, A0A512DGY3)
  2 pyruvate + H(+) = (2S)-2-acetolactate + CO2 [RHEA:25249]
Step 2 of 4: ketol-acid reductoisomerase (NADP(+)) (EC 1.1.1.86); ketol-acid reductoisomerase [NAD(P)(+)] (EC 1.1.1.383). Genes: ilvC (CAE01nite_34430, A0A512DGW0)
  (2R)-2,3-dihydroxy-3-methylbutanoate + NADP(+) = (2S)-2-acetolactate + NADPH + H(+) [RHEA:22068]
  (2R,3R)-2,3-dihydroxy-3-methylpentanoate + NADP(+) = (S)-2-ethyl-2-hydroxy-3-oxobutanoate + NADPH + H(+) [RHEA:13493]
Step 3 of 4: dihydroxy-acid dehydratase (EC 4.2.1.9). Genes: ilvD (CAE01nite_34310, A0A512DGZ9)
  (2R)-2,3-dihydroxy-3-methylbutanoate = 3-methyl-2-oxobutanoate + H2O [RHEA:24809]
  (2R,3R)-2,3-dihydroxy-3-methylpentanoate = (S)-3-methyl-2-oxopentanoate + H2O [RHEA:27694]
Step 4 of 4: branched-chain-amino-acid transaminase (EC 2.6.1.42). Genes: ilvE (CAE01nite_34480, A0A512DGW6)
  L-isoleucine + 2-oxoglutarate = (S)-3-methyl-2-oxopentanoate + L-glutamate [RHEA:24801]
  L-leucine + 2-oxoglutarate = 4-methyl-2-oxopentanoate + L-glutamate [RHEA:18321]
  L-valine + 2-oxoglutarate = 3-methyl-2-oxobutanoate + L-glutamate [RHEA:24813]
